Organism: Zea mays
Source: MapMan bin assignment (PLAZA 5.0)

Component mtRPS2 (5):
- Zm00001eb436200
- Zm00001eb436290
- Zm00001eb385930
- Zm00001eb436330
- Zm00001eb436250

Component mtRPS13 or psRPS13 (2):
- LOC100283244 (30S ribosomal protein S13, chloroplastic-like)
- Zm00001eb181640

Component mtRPS14 (1):
LOC100216648

Component mtRPS15 (2):
LOC100283625, LOC100273039

Component mtRPS16 (1):
- LOC100273480 (30S ribosomal protein S16-like)

Component mtRPS17 (2):
LOC100194399 LOC100283761

Component mtRPS18 (2):
LOC100191266, LOC100274313

Component mtRPS19 (5):
LOC100276267, LOC100303826, Zm00001eb003570, Zm00001eb321840, Zm00001eb321850

Component mtRPS21 or psRPS21 (3):
LOC100284221, LOC100282029, LOC100285469

Component mtRPS4 (5):
- Zm00001eb384400
- Zm00001eb436030
- Zm00001eb438100
- Zm00001eb438980
- Zm00001eb439060

Component mtRPS5 (1):
LOC100281473

Component mtRPS6 (1):
LOC100276559

Component mtRPS9 (1):
- LOC103643027 (30S ribosomal protein S9, chloroplastic)

Component mtRPS10 (2):
LOC100282480, LOC541869

Component mtRPS11 (1):
- LOC100282151 (ribosomal protein S11 containing protein)

MapMan bin: Protein biosynthesis > organelle machinery > mitochondrial ribosome > small ribosomal subunit proteome
Identifier: 17.7.1.2
Parent bin: Protein biosynthesis > organelle machinery > mitochondrial ribosome
Child terms with annotated genes: Protein biosynthesis > organelle machinery > mitochondrial ribosome > small ribosomal subunit proteome > component mtRPS2 (5); Protein biosynthesis > organelle machinery > mitochondrial ribosome > small ribosomal subunit proteome > component mtRPS13 or psRPS13 (2); Protein biosynthesis > organelle machinery > mitochondrial ribosome > small ribosomal subunit proteome > component mtRPS14 (1); Protein biosynthesis > organelle machinery > mitochondrial ribosome > small ribosomal subunit proteome > component mtRPS15 (2); Protein biosynthesis > organelle machinery > mitochondrial ribosome > small ribosomal subunit proteome > component mtRPS16 (1); Protein biosynthesis > organelle machinery > mitochondrial ribosome > small ribosomal subunit proteome > component mtRPS17 (2); Protein biosynthesis > organelle machinery > mitochondrial ribosome > small ribosomal subunit proteome > component mtRPS18 (2); Protein biosynthesis > organelle machinery > mitochondrial ribosome > small ribosomal subunit proteome > component mtRPS19 (5); Protein biosynthesis > organelle machinery > mitochondrial ribosome > small ribosomal subunit proteome > component mtRPS21 or psRPS21 (3); Protein biosynthesis > organelle machinery > mitochondrial ribosome > small ribosomal subunit proteome > component mtRPS4 (5); Protein biosynthesis > organelle machinery > mitochondrial ribosome > small ribosomal subunit proteome > component mtRPS5 (1); Protein biosynthesis > organelle machinery > mitochondrial ribosome > small ribosomal subunit proteome > component mtRPS6 (1); Protein biosynthesis > organelle machinery > mitochondrial ribosome > small ribosomal subunit proteome > component mtRPS9 (1); Protein biosynthesis > organelle machinery > mitochondrial ribosome > small ribosomal subunit proteome > component mtRPS10 (2); Protein biosynthesis > organelle machinery > mitochondrial ribosome > small ribosomal subunit proteome > component mtRPS11 (1)
